Organism: Oryza sativa ssp. indica
Source: MapMan bin assignment (PLAZA 5.0)

Subgroup 1 (3):
OsR498G0204800000.01, OsR498G0409067400.01, OsR498G0815152000.01

Subgroup 2 (1):
OsR498G1019087300.01

MapMan bin: Chromatin organisation > post-translational histone modification > histone lysine methylation > AOD group histone demethylase activities
Identifier: 12.3.3.7
Parent bin: Chromatin organisation > post-translational histone modification > histone lysine methylation
Child terms with annotated genes: Chromatin organisation > post-translational histone modification > histone lysine methylation > AOD group histone demethylase activities > lysine-specific demethylase (LDL/KDM1) (3); Chromatin organisation > post-translational histone modification > histone lysine methylation > AOD group histone demethylase activities > lysine-specific demethylase (LDL3) (1)
